Spermidine biosynthesis in Sediminibacillus albus

Class: Amine and polyamine biosynthesis. Proteins placed by automatic annotation (unreviewed entries).

Sub-pathway: spermidine from putrescine
Step 1 of 1: spermidine synthase (EC 2.5.1.16). Genes: speE (SAMN05216243_2098, A0A1G8ZLX2), speE (SAMN05216243_3146, A0A1G9BVN3)
  S-adenosyl 3-(methylsulfanyl)propylamine + putrescine = S-methyl-5'-thioadenosine + spermidine + H(+) [RHEA:12721]
